Naphthalene degradation - Nocardioides bizhenqiangii
KEGG pathway nbi00626
Organism: Nocardioides bizhenqiangii (Prokaryotes > Bacteria > Actinomycetota > Nocardioides)
Projected from a reference pathway through KEGG orthologs, so not all of it need apply to this organism.
Only part of this genome's gene assignments is listed here.
Class: Metabolism > Xenobiotics biodegradation and metabolism

## Reactions
  1-Hydroxymethylnaphthalene => 1-Naphthaldehyde. 1-Hydroxymethylnaphthalene + NAD+ <=> 1-Naphthaldehyde + NADH + H+ (R06917, EC 1.1.1.1). Catalysed by acetaldehyde dehydrogenase / alcohol dehydrogenase: SHK19_11000; alcohol dehydrogenase, propanol-preferring: SHK19_09460, SHK19_15645.
  (2-Naphthyl)methanol => 2-Naphthaldehyde. (2-Naphthyl)methanol + NAD+ <=> 2-Naphthaldehyde + NADH + H+ (R06927, EC 1.1.1.1). Catalysed by acetaldehyde dehydrogenase / alcohol dehydrogenase: SHK19_11000; alcohol dehydrogenase, propanol-preferring: SHK19_09460, SHK19_15645.
